Bacterial invasion of epithelial cells - Rhincodon typus (whale shark)
KEGG pathway rtp05100
Organism: Rhincodon typus (whale shark) (Eukaryotes > Animals > other Vertebrates > Cartilaginous fishes)
The steps and any description are KEGG's general ones. This genome's genes are matched to them by orthology.
Class: Human Diseases > Infectious disease: bacterial

Many pathogenic bacteria can invade phagocytic and non-phagocytic cells and colonize them intracellularly, then become disseminated to other cells. Invasive bacteria induce their own uptake by non-phagocytic host cells (e.g. epithelial cells) using two mechanisms referred to as zipper model and trigger model. Listeria, Staphylococcus, Streptococcus, and Yersinia are examples of bacteria that enter using the zipper model. These bacteria express proteins on their surfaces that interact with cellular receptors, initiating signalling cascades that result in close apposition of the cellular membrane around the entering bacteria. Shigella and Salmonella are the examples of bacteria entering cells using the trigger model. These bacteria use type III secretion systems to inject protein effectors that interact with the actin cytoskeleton.

Interactions and regulation (reference wiring, genes placed by orthology)
  109937057 [CDH1] activates ctnnb1.
  ctnnb1 is linked to ctnna1 and arhgap10 (relation type not given).
  arhgap10 activates 109911251 [ACTB_G1] group (109911251 [ACTB_G1], 109911698 [ACTB_G1], 109915807 [ACTB_G1], 109915836 [ACTB_G1], 109920530 [ACTB_G1], 109925462 [ACTB_G1], 109925500 [ACTB_G1]).
  109922666 [CBL] ubiquitinates met.
  met phosphorylates gab1.
  gab1 activates pik3r3b group (pik3r3b, pik3cd, pik3cb, 109916739 [PIK3R1_2_3]) and crk/crkl.
  pik3r3b group activates cdc42.
  cdc42 activates 125481460 [WASL].
  125481460 [WASL] activates actr2a group (actr2a, arpc4, arpc3, arpc2, 109922571 [ACTR3], 109933155 [ACTR3], 109914071 [ARPC5], 109920336 [ARPC1A_B], 109921031 [ARPC1A_B]).
  actr2a group activates 109911251 [ACTB_G1] group.
  109921818 [SRC] activates hcls1.
  hcls1 activates dnm3a/dnm2a.
  fn1b activates 109934950 [ITGB1].
  109934950 [ITGB1] activates ilk.
  109913495 [RAC1]/109924676 [RAC1]/109938489 [RAC1] activates wasf1/wasf2.
  wasf1/wasf2 activates actr2a group.
  109914594 [ARHGEF26] activates 109926264 [RHOG]/109935002 [RHOG]/109935556 [RHOG].
  109926264 [RHOG]/109935002 [RHOG]/109935556 [RHOG] activates elmo1/elmo3/109916283 [ELMO2].
  109911121 [RHOA] activates 109911251 [ACTB_G1] group.
  vclb activates 109911251 [ACTB_G1] group.

Genes
  pik3cd (109915713): phosphatidylinositol 4,5-bisphosphate 3-kinase catalytic subunit delta isoform [K00922; EC 2.7.1.153]
  pik3cb (109915990): phosphatidylinositol 4,5-bisphosphate 3-kinase catalytic subunit beta isoform [K00922; EC 2.7.1.153]
  dnm3a (109938184): dynamin 3a [K01528; EC 3.6.5.5]
  ctnnb1 (109912476): catenin beta-1 [K02105]
  109916739: phosphatidylinositol 3-kinase regulatory subunit gamma-like [K02649]
  pik3r3b (109917303): phosphoinositide-3-kinase, regulatory subunit 3b (gamma) isoform X3 [K02649]
  109913495: ras-related C3 botulinum toxin substrate 1 [K04392]
  109924676: ras-related C3 botulinum toxin substrate 1 [K04392]
  109938489: ras-related C3 botulinum toxin substrate 1-like [K04392]
  cdc42 (109936137): cell division control protein 42 homolog [K04393]
  crk (109916685): adapter molecule crk [K04438]
  crkl (109923915): crk-like protein [K04438]
  109911121: transforming protein RhoA isoform X1 [K04513]
  109921788: clathrin light chain A isoform X1 [K04644]
  clta (109917099): clathrin light chain A [K04645]
  109913180: clathrin heavy chain 1-like [K04646]
  cltcl1 (109920229): clathrin heavy chain 1 isoform X1 [K04646]
  109922666: E3 ubiquitin-protein ligase CBL isoform X1 [K04707; EC 2.3.2.27]
  met (109911784): hepatocyte growth factor receptor isoform X1 [K05099; EC 2.7.10.1]
  109937057: B-cadherin [K05689]
  ctnna1 (109917751): catenin alpha [K05691]
  109911251: actin-3 isoform X1 [K05692]
  109911698: actin, cytoplasmic type 5 [K05692]
  109915807: actin, cytoplasmic type 5-like [K05692]
  109915836: actin-3-like isoform X1 [K05692]
  109920530: actin, cytoplasmic 1 [K05692]
  109925462: actin, non-muscle 6.2 [K05692]
  109925500: actin-3-like [K05692]
  vclb (109922373): vinculin [K05700]
  109921818: proto-oncogene tyrosine-protein kinase Src [K05704; EC 2.7.10.2]
  fn1b (109922629): fibronectin 1b [K05717]
  109934950: integrin beta-1 [K05719]
  bcar1 (109925586): breast cancer anti-estrogen resistance 1 [K05726]
  wasf2 (109930140): WAS protein family, member 2 [K05748]
  wasf1 (109923603): WAS protein family, member 1 [K05753]
  109914071: actin-related protein 2/3 complex subunit 5-like protein [K05754]
  arpc4 (109910866): actin-related protein 2/3 complex subunit 4 isoform X1 [K05755]
  arpc3 (109911398): actin-related protein 2/3 complex subunit 3 [K05756]
  109920336: actin-related protein 2/3 complex subunit 1B-like [K05757]
  109921031: actin-related protein 2/3 complex subunit 1A-B [K05757]
  arpc2 (109922679): actin-related protein 2/3 complex subunit 2 [K05758]
  hcls1 (109937125): src substrate protein p85-like [K06106]
  ilk (109938352): integrin-linked protein kinase [K06272; EC 2.7.11.1]
  cav1 (109912146): caveolin-1 [K06278]
  109926264: rho-related GTP-binding protein RhoG-like [K07863]
  109935002: rho-related GTP-binding protein RhoG [K07863]
  109935556: rho-related GTP-binding protein RhoG-like [K07863]
  gab1 (109924954): GRB2-associated-binding protein 1 isoform X1 [K09593]
  elmo1 (109930997): engulfment and cell motility protein 1 isoform X1 [K12366]
  cav2 (109912147): caveolin-2 [K12958]
  109923579: caveolin-2-like [K12958]
  cav4a (125485113): caveolin-2 [K12958]
  109918881: caveolin-1-like [K12959]
  mad2l2 (109912975): mitotic spindle assembly checkpoint protein MAD2B [K13728]
  arhgap10 (109937001): rho GTPase-activating protein 10 [K13736]
  109915467: CD2-associated protein isoform X1 [K13738]
  109914594: rho guanine nucleotide exchange factor 26 [K13744]
  109914794: neuronal-specific septin-3-like [K16938]
  109920333: neuronal-specific septin-3-like isoform X1 [K16938]
  109923738: neuronal-specific septin-3-like [K16938]
  septin11 (109913132): LOW QUALITY PROTEIN: septin-11 [K16939]
  septin6 (109915413): septin-6 isoform X1 [K16939]
  109935560: septin-8-B-like [K16939]
  109918622: septin-2 [K16942]
  zgc:63587 (109939115): septin-2 isoform X1 [K16942]
  actr2a (109922016): actin-related protein 2-A [K17260]
  shc2 (109937865): SHC-transforming protein 2 isoform X1 [K17447]
  shc3 (109919981): SHC-transforming protein 3 [K17448]
  109922571: actin-related protein 3 [K18584]
  109933155: actin-related protein 3B [K18584]
  109916283: engulfment and cell motility protein 2 [K18985]
  elmo3 (109923735): engulfment and cell motility protein 3 [K19241]
  dnm2a (109919903): dynamin-3 isoform X1 [K23484; EC 3.6.5.5]
  125481460: neural Wiskott-Aldrich syndrome protein-like [K23612]
